AGORA2 Anaerostipes hadrus ERR1022422: CoA synthesis
Organism: Anaerostipes hadrus ERR1022422
10 reactions and 9 genes.

1. acyl-carrier protein synthase, EC 2.7.8.7
   apoprotein + CoA → acyl carrier protein + H+ + adenosine 3,5-bismonophosphate(4-)  (cytosol)
   Genes: ERR1022422.contigs.RAST.CDS.1052

2. 3-methyl-2-oxobutanoate hydroxymethyltransferase, EC 2.1.2.11
   3-methyl-2-oxobutanoate + H2O + 5,10-Methylenetetrahydrofolate → 2-Dehydropantoate + 5,6,7,8-Tetrahydrofolate  (cytosol)
   Genes: ERR1022422.contigs.RAST.CDS.3455

3. 2 dehydropantoate 2 reductase, EC 1.1.1.169
   2-Dehydropantoate + H+ + NADPH ⇌ NADP+ + (R)-Pantoate  (cytosol)
   Genes: ERR1022422.contigs.RAST.CDS.2334 or ERR1022422.contigs.RAST.CDS.2468

4. pantothenate synthase, EC 6.3.2.1
   beta-alanine + ATP + (R)-Pantoate → AMP + H+ + (R)-Pantothenate + Diphosphate  (cytosol)
   Genes: ERR1022422.contigs.RAST.CDS.3454

5. Pantothenate Kinase, EC 2.7.1.33
   ATP + (R)-Pantothenate → D-4-Phosphopantothenate + ADP + H+  (cytosol)
   Genes: ERR1022422.contigs.RAST.CDS.1828

6. Phosphopantothenate-Cysteine Ligase, EC 6.3.2.-, 6.3.2.5
   D-4-Phosphopantothenate + ATP + L-cysteine → N-((R)-4-Phosphopantothenoyl)-L-cysteine + AMP + H+ + Diphosphate  (cytosol)
   Genes: ERR1022422.contigs.RAST.CDS.3452

7. Phosphopantothenoylcysteine Decarboxylase, EC 4.1.1.36
   N-((R)-4-Phosphopantothenoyl)-L-cysteine + H+ → CO2 + Pantetheine 4-phosphate  (cytosol)
   Genes: ERR1022422.contigs.RAST.CDS.3452 and ERR1022422.contigs.RAST.CDS.3452

8. Phosphopantetheine Adenylyltransferase (Ec 2.7.7.3)
   ATP + H+ + Pantetheine 4-phosphate → Dephospho-CoA + Diphosphate  (cytosol)
   Genes: ERR1022422.contigs.RAST.CDS.3104

9. Dephospho Coenzyme A Kinase, EC 2.7.1.24
   ATP + Dephospho-CoA → ADP + CoA + H+  (cytosol)
   Genes: ERR1022422.contigs.RAST.CDS.1942

10. (R)-4-Phosphopantothenate:L-Cysteine Ligase Ec:6.3.2.5
   D-4-Phosphopantothenate + CTP + L-cysteine → N-((R)-4-Phosphopantothenoyl)-L-cysteine + CMP + H+ + Diphosphate  (cytosol)
   Genes: ERR1022422.contigs.RAST.CDS.3452